Organism: Hydrogenimonas thermophila. Proteins placed by automatic annotation (unreviewed entries).

Sub-pathway: menaquinol from 1,4-dihydroxy-2-naphthoate
Step 2 of 2: demethylmenaquinone methyltransferase (EC 2.1.1.163). Genes: menG (SAMN05216234_1047, A0A1I5LUB2)
  a 2-demethylmenaquinol + S-adenosyl-L-methionine = a menaquinol + S-adenosyl-L-homocysteine + H(+) [RHEA:42640]

Not placed at a step:
Member: aminodeoxyfutalosine synthase (EC 2.5.1.120). Genes: mqnE (SAMN05216234_1495, A0A1I5TXN8)
  3-[(1-carboxyvinyl)-oxy]benzoate + S-adenosyl-L-methionine + H2O = 6-amino-6-deoxyfutalosine + hydrogencarbonate + L-methionine + H(+) [RHEA:33075]
Member: cyclic dehypoxanthinyl futalosine synthase (EC 1.21.98.1). Genes: mqnC (SAMN05216234_10559, A0A1I5M994)
  dehypoxanthine futalosine + S-adenosyl-L-methionine = cyclic dehypoxanthinylfutalosinate + 5'-deoxyadenosine + L-methionine + H(+) [RHEA:33083]
Member: 5,8-dihydroxy-2-naphthoate synthase (EC 4.1.99.29). Genes: mqnD (SAMN05216234_10257, A0A1I5L5W0)
  cyclic dehypoxanthinylfutalosinate = 1,4-dihydroxy-6-naphthoate + dihydroxyacetone [RHEA:33087]
Member: chorismate dehydratase (EC 4.2.1.151). Genes: mqnA (SAMN05216234_13014, A0A1I5S1R9)
  chorismate = 3-[(1-carboxyvinyl)-oxy]benzoate + H2O [RHEA:40051]

Pathway: menaquinone biosynthesis (quinol/quinone metabolism) in Hydrogenimonas thermophila.
